One subsystem of AGORA2 Acinetobacter pittii WC 136, a genome-scale metabolic model of Acinetobacter pittii WC 136, version 2.01: 4 reactions and 3 genes.

reaction | equation | compartment | EC | gene rule | PMID
salicylate,NADH:oxygen oxidoreductase | 4-Hydroxymethylsalicylate + 2 H+ + NADH + O2 -> 4-Hydroxymethylcatechol + CO2 + H2O + NAD+ | cytosol | 1.14.13.1 | Acinetobacter_pittii_WC_136__.RAST.CDS.3878 or Acinetobacter_pittii_WC_136__.RAST.CDS.15 | -
salicylate,NADH:oxygen oxidoreductase | 2 H+ + m-Cresotic acid + NADH + O2 -> 4-Methylcatechol + CO2 + H2O + NAD+ | cytosol | 1.14.13.1 | Acinetobacter_pittii_WC_136__.RAST.CDS.3878 or Acinetobacter_pittii_WC_136__.RAST.CDS.15 | -
Acetyl-CoA:acetoacetyl-CoA transferase, alpha subunit (EC 2.8.3.8) | Naphthyl-2-methyl-succinic acid + Succinyl-CoA <-> Naphthyl-2-methyl-succinyl-CoA + Succinate | cytosol | 2.8.3.- | unknown gene and Acinetobacter_pittii_WC_136__.RAST.CDS.164 | -
salicylate,NADH:oxygen oxidoreductase | 3-Methylsalicylate + 2 H+ + NADH + O2 -> 3-Methylcatechol + CO2 + H2O + NAD+ | cytosol | 1.14.13.1 | Acinetobacter_pittii_WC_136__.RAST.CDS.15 or Acinetobacter_pittii_WC_136__.RAST.CDS.3878 | -

Genes: Acinetobacter_pittii_WC_136__.RAST.CDS.3878, Acinetobacter_pittii_WC_136__.RAST.CDS.15, Acinetobacter_pittii_WC_136__.RAST.CDS.164

Subsystem: Naphthalene degradation